L-lysine biosynthesis via AAA pathway in Bondarzewia mesenterica

Class: Amino-acid biosynthesis. Proteins placed by automatic annotation (unreviewed entries).

Sub-pathway: L-alpha-aminoadipate from 2-oxoglutarate
Step 3 of 5: homoaconitate hydratase (EC 4.2.1.36). Genes: EW146_g4002 (A0A4S4LXP1)
  (2R,3S)-homoisocitrate = cis-homoaconitate + H2O [RHEA:15485]

Sub-pathway: L-lysine from L-alpha-aminoadipate (fungal route)
Step 1 of 3: L-aminoadipate-semialdehyde dehydrogenase (EC 1.2.1.31); L-2-aminoadipate reductase (EC 1.2.1.95). Genes: EW146_g8036 (A0A4S4LI69)
  (S)-2-amino-6-oxohexanoate + NADP(+) + H2O = L-2-aminoadipate + NADPH + 2 H(+) [RHEA:12304]
  (S)-2-amino-6-oxohexanoate + AMP + diphosphate + NADP(+) = L-2-aminoadipate + NADPH + ATP + H(+) [RHEA:46936]
  (S)-2-amino-6-oxohexanoate + NAD(+) + H2O = L-2-aminoadipate + NADH + 2 H(+) [RHEA:12308]
Step 1 of 3: L-2-aminoadipate reductase (EC 1.2.1.95); L-aminoadipate-semialdehyde dehydrogenase (EC 1.2.1.31). Genes: EW146_g5205 (A0A4S4LS66)
  (S)-2-amino-6-oxohexanoate + AMP + diphosphate + NADP(+) = L-2-aminoadipate + NADPH + ATP + H(+) [RHEA:46936]
  (S)-2-amino-6-oxohexanoate + NADP(+) + H2O = L-2-aminoadipate + NADPH + 2 H(+) [RHEA:12304]
  (S)-2-amino-6-oxohexanoate + NAD(+) + H2O = L-2-aminoadipate + NADH + 2 H(+) [RHEA:12308]
Step 3 of 3: saccharopine dehydrogenase (NAD(+), L-lysine-forming) (EC 1.5.1.7). Genes: EW146_g78 (A0A4S4M809)
  L-saccharopine + NAD(+) + H2O = L-lysine + 2-oxoglutarate + NADH + H(+) [RHEA:12440]
